Organism: Malus domestica

Inferred computationally, by protein orthology, from the curated rice pathway; names of forms and residue numbers follow that pathway's proteins.

Steps (the source gives no order; links and order are inferred where one step's product is used by another):

Step 1. HOX12/OsGT1 transcription in seedling
Outputs: Homologues of HOX12/ OsGT1
Location: nucleoplasm
Where:
  Homologues of HOX12/ OsGT1 = any of HOX12/ OsGT1 (LOC103401780), HOX12/ OsGT1 (LOC103401226)
Next: step 2

Step 2. Expression of EUI1
Outputs: Homologues of CYP714D1/EUI1
Location: endoplasmic reticulum membrane
Activators (+): Homologues of HOX12/ OsGT1 [nucleoplasm]
Where:
  Homologues of CYP714D1/EUI1 = any of CYP714D1/EUI1 (LOC103439561), CYP714D1/EUI1 (LOC103406468), CYP714D1/EUI1 (MD04G0142900), CYP714D1/EUI1 (LOC103419418)
Next: step 3

Step 3. deactivation (epoxydation) of GA4 by EUI1
GA4 [cytosol] => 16alpha,17-epoxy GA4
Catalysed by: Homologues of CYP714D1/EUI1 [endoplasmic reticulum membrane], monooxygenase activity
Where:
  GA4 = gibberellin A4

Step 4. Transcription of DWARF 14 (D14)
Outputs: Homologues of DWARF14 (D14)
Location: nucleoplasm
Negative regulators: OsMADS57 (MD10G0046000)
Where:
  Homologues of DWARF14 (D14) = any of LOC103431286, LOC103426424, LOC103426434

Step 5. Expression of DWARF3
Outputs: Homologues of DWARF3 (D3)
Location: nucleoplasm
Where:
  Homologues of DWARF3 (D3) = any of MD17G0227700, LOC103444079
Leads on, in another pathway, to: DWARF3 (D3) [nucleoplasm]->D53/D3 complex [nucleoplasm]

Step 6. Positive regulation of ABA biosynthesis enzyme NCED1
Outputs: Homologues of NCED1
Location: plastid
Where:
  Homologues of NCED1 = any of NCED1 (MD13G0079300), NCED1 (MD06G0068100), NCED1 (LOC103431063), NCED1 (MD05G0048100), NCED1 (MD13G0079200)

Participating genes (17): LOC103401226, LOC103401780, LOC103406468, LOC103419418, LOC103426424, LOC103426434, LOC103431063, LOC103431286, LOC103439561, LOC103444079, MD04G0142900, MD05G0048100, MD06G0068100, MD10G0046000, MD13G0079200, MD13G0079300, MD17G0227700

Pathway: Strigolactone-mediated axillary bud dormancy and suppression of tillering
Plant Reactome R-MDO-9924511; GO: gravitropism (GO:0009630)

Parent pathway: Shoot gravitropism: development, growth, and architecture of shoot in response to gravity